Organism: Nocardioides panzhihuensis. Proteins placed by automatic annotation (unreviewed entries).

Member: N-acetylmuramic acid 6-phosphate etherase (EC 4.2.1.126). Genes: murQ (BJ988_002771, A0A7Z0IST8)
  N-acetyl-D-muramate 6-phosphate + H2O = N-acetyl-D-glucosamine 6-phosphate + (R)-lactate [RHEA:26410]

Pathway: N-acetylmuramate degradation (amino-sugar metabolism) in Nocardioides panzhihuensis.
